Nitrogen metabolism in Ogataea polymorpha
Subsystem of BIOMASS (hanpo-GEM), a genome-scale metabolic model of Ogataea polymorpha. It holds 4 reactions and 4 genes.

1. glutamate dehydrogenase (NAD) (r_0470), EC 1.4.1.2
   H2O + L-glutamate + NAD -> 2-oxoglutarate + ammonium + H+ + NADH  (cytoplasm)
   Genes: Hanpo2_82333
   Note: Included by getModelFromHomology

2. glutamate dehydrogenase (NADP) (r_0471), EC 1.4.1.4
   2-oxoglutarate + ammonium + H+ + NADPH -> H2O + L-glutamate + NADP(+)  (cytoplasm)
   Genes: Hanpo2_92383 or Hanpo2_92383
   Note: Included by getModelFromHomology

3. glutamine synthetase (r_0476), EC 6.3.1.2
   ammonium + ATP + L-glutamate -> ADP + H+ + L-glutamine + phosphate  (cytoplasm)
   Genes: Hanpo2_15336
   Note: Included by getModelFromHomology

4. glutamate synthase (NADH2) (r_0472), EC 1.4.1.14
   2-oxoglutarate + H+ + L-glutamine + NADH -> 2 L-glutamate + NAD  (cytoplasm)
   Genes: Hanpo2_16907
   Note: Included by getModelFromHomology